A KEGG organism pathway
Organism: Sulfurospirillum deleyianum (Prokaryotes > Bacteria > Campylobacterota > Sulfurospirillum)
Derived from the reference map by orthology, which does not show that the pathway is active here.

## Reactions
UDP-glucose <=> UDP-glucuronate. UDP-glucose + H2O + 2 NAD+ <=> UDP-glucuronate + 2 NADH + 2 H+ (R00286, EC 1.1.1.22). Catalysed by UDPglucose 6-dehydrogenase: Sdel_1795.
D-Glucose 1-phosphate => UDP-glucose. UTP + D-Glucose 1-phosphate <=> Diphosphate + UDP-glucose (R00289, EC 2.7.7.9). Catalysed by UTP--glucose-1-phosphate uridylyltransferase: Sdel_0044.
D-Ribulose 5-phosphate <=> D-Xylulose 5-phosphate (R01529, EC 5.1.3.1). Catalysed by ribulose-phosphate 3-epimerase: Sdel_1607.

## Compounds on the reference map, across all species
Pyruvate; 2-Oxoglutarate; UDP-glucose; D-Glucose 1-phosphate; Glycerone phosphate; Glycerol; UDP-glucuronate; D-Xylose; D-Glucuronate; D-Ribulose 5-phosphate; 2-Dehydro-3-deoxy-D-gluconate; D-Arabinose; D-Xylulose 5-phosphate; L-Arabinose; Glycolaldehyde; D-Ribulose; D-Xylulose; L-Xylulose; D-Galacturonate; Xylitol; 2,5-Dioxopentanoate; Pectate; Ribitol; D-Lyxose; D-Xylonate; L-Ribulose; D-Mannonate; L-Arabitol; D-Tagaturonate; 3-Dehydro-L-gulonate; Pectin; CDP-ribitol; L-Gulonate; D-Altronate; D-Fructuronate; D-Ribitol 5-phosphate; L-Ribulose 5-phosphate; L-Lyxose; D-Arabitol; D-Xylonolactone; Digalacturonate; L-Glyceraldehyde; D-Xylono-1,4-lactone; beta-D-Glucuronoside; L-Xylulose 5-phosphate; 2-Dehydro-3-deoxy-D-xylonate; 5-Dehydro-4-deoxy-D-glucuronate; (4S)-4,6-Dihydroxy-2,5-dioxohexanoate; (4R,5S)-4,5,6-Trihydroxy-2,3-dioxohexanoate; D-Glucuronate 1-phosphate; L-Xylonate; L-Lyxonate; 4-(4-Deoxy-alpha-D-gluc-4-enuronosyl)-D-galacturonate; L-Xylulose 1-phosphate; 3-Dehydro-L-gulonate 6-phosphate; L-Galactonate; 2-Dehydro-3-deoxy-L-galactonate; D-Ribulose 1-phosphate; 4-Deoxy-L-threo-hex-4-enopyranuronate

Name of this pathway: Pentose and glucuronate interconversions - Sulfurospirillum deleyianum
KEGG pathway sdl00040
Class: Metabolism > Carbohydrate metabolism

## Related pathways
Glycolysis / Gluconeogenesis; Citrate cycle (TCA cycle); Pentose phosphate pathway; Galactose metabolism; Ascorbate and aldarate metabolism; Amino sugar and nucleotide sugar metabolism; Glycerolipid metabolism; Inositol phosphate metabolism; Riboflavin metabolism
